L-proline biosynthesis in Paenarthrobacter aurescens TC1

Class: Amino-acid biosynthesis. Proteins placed by automatic annotation (unreviewed entries).

Sub-pathway: L-glutamate 5-semialdehyde from L-glutamate
Step 1 of 2: glutamate 5-kinase (EC 2.7.2.11). Genes: proB (AAur_2364, A1R786)
  L-glutamate + ATP = L-glutamyl 5-phosphate + ADP [RHEA:14877]
Step 2 of 2: glutamate-5-semialdehyde dehydrogenase (EC 1.2.1.41). Genes: proA (AAur_2363, A1R785)
  L-glutamate 5-semialdehyde + phosphate + NADP(+) = L-glutamyl 5-phosphate + NADPH + H(+) [RHEA:19541]

Sub-pathway: L-proline from L-glutamate 5-semialdehyde
Step 1 of 1: pyrroline-5-carboxylate reductase (EC 1.5.1.2). Genes: proC (AAur_3330, A1R9W4)
  L-proline + NADP(+) = (S)-1-pyrroline-5-carboxylate + NADPH + 2 H(+) [RHEA:14109]
  L-proline + NAD(+) = (S)-1-pyrroline-5-carboxylate + NADH + 2 H(+) [RHEA:14105]
